# Terpenoid backbone biosynthesis - Sphingomonas bisphenolicum
KEGG pathway sbin00900
Organism: Sphingomonas bisphenolicum (Prokaryotes > Bacteria > Alphaproteobacteria > Sphingomonas)
The steps and any description are KEGG's general ones. This genome's genes are matched to them by orthology.
Class: Metabolism > Metabolism of terpenoids and polyketides

[C5 isoprenoid biosynthesis, non-mevalonate pathway (module M00096, partly present)]
1) D-Glyceraldehyde 3-phosphate + Pyruvate <=> 1-Deoxy-D-xylulose 5-phosphate. Pyruvate + D-Glyceraldehyde 3-phosphate <=> 1-Deoxy-D-xylulose 5-phosphate + CO2 (R05636, EC 2.2.1.7). Catalysed by 1-deoxy-D-xylulose-5-phosphate synthase: dxs (SBA_ch1_18450).
2) 1-Deoxy-D-xylulose 5-phosphate => 2-C-Methyl-D-erythritol 4-phosphate. 2-C-Methyl-D-erythritol 4-phosphate + NADP+ <=> 1-Deoxy-D-xylulose 5-phosphate + NADPH + H+ (R05688, EC 1.1.1.267). Catalysed by 1-deoxy-D-xylulose-5-phosphate reductoisomerase: dxr (SBA_ch1_17130).
3) 2-C-Methyl-D-erythritol 4-phosphate => 4-(Cytidine 5'-diphospho)-2-C-methyl-D-erythritol. 2-C-Methyl-D-erythritol 4-phosphate + CTP <=> 4-(Cytidine 5'-diphospho)-2-C-methyl-D-erythritol + Diphosphate (R05633, EC 2.7.7.60). Catalysed by 2-C-methyl-D-erythritol 4-phosphate cytidylyltransferase / 2-C-methyl-D-erythritol 2,4-cyclodiphosphate synthase: ispDF (SBA_ch1_23490).
4) 4-(Cytidine 5'-diphospho)-2-C-methyl-D-erythritol => 2-Phospho-4-(cytidine 5'-diphospho)-2-C-methyl-D-erythritol. 4-(Cytidine 5'-diphospho)-2-C-methyl-D-erythritol + ATP <=> 2-Phospho-4-(cytidine 5'-diphospho)-2-C-methyl-D-erythritol + ADP (R05634, EC 2.7.1.148). Catalysed by 4-diphosphocytidyl-2-C-methyl-D-erythritol kinase: ispE (SBA_ch1_25070).
5) 2-Phospho-4-(cytidine 5'-diphospho)-2-C-methyl-D-erythritol => 2-C-Methyl-D-erythritol 2,4-cyclodiphosphate. 2-Phospho-4-(cytidine 5'-diphospho)-2-C-methyl-D-erythritol <=> 2-C-Methyl-D-erythritol 2,4-cyclodiphosphate + CMP (R05637, EC 4.6.1.12). Catalysed by 2-C-methyl-D-erythritol 4-phosphate cytidylyltransferase / 2-C-methyl-D-erythritol 2,4-cyclodiphosphate synthase: ispDF.
6) 2-C-Methyl-D-erythritol 2,4-cyclodiphosphate => 1-Hydroxy-2-methyl-2-butenyl 4-diphosphate. 2-C-Methyl-D-erythritol 2,4-cyclodiphosphate + 2 Reduced ferredoxin <=> 1-Hydroxy-2-methyl-2-butenyl 4-diphosphate + H2O + 2 Oxidized ferredoxin (R08689, EC 1.17.7.1). Catalysed by (E)-4-hydroxy-3-methylbut-2-enyl-diphosphate synthase: ispG (SBA_ch1_05720). Alternatively: 1-Hydroxy-2-methyl-2-butenyl 4-diphosphate + H2O + Oxidized flavodoxin <=> 2-C-Methyl-D-erythritol 2,4-cyclodiphosphate + Reduced flavodoxin (R10859, EC 1.17.7.3). Catalysed by (E)-4-hydroxy-3-methylbut-2-enyl-diphosphate synthase: ispG.
7) 1-Hydroxy-2-methyl-2-butenyl 4-diphosphate => Isopentenyl diphosphate. 1-Hydroxy-2-methyl-2-butenyl 4-diphosphate + 2 Reduced ferredoxin + 2 H+ <=> Isopentenyl diphosphate + 2 Oxidized ferredoxin + H2O (R05884, EC 1.17.7.4). Catalysed by 4-hydroxy-3-methylbut-2-en-1-yl diphosphate reductase: ispH1 (SBA_ch1_35260).
8) Isopentenyl diphosphate <=> Dimethylallyl diphosphate. Reaction R01123. No gene is listed for this step.

[C10-C20 isoprenoid biosynthesis, bacteria (module M00364, partly present)]
1) Dimethylallyl diphosphate + Isopentenyl diphosphate => Geranyl diphosphate. Dimethylallyl diphosphate + Isopentenyl diphosphate <=> Diphosphate + Geranyl diphosphate (R01658, EC 2.5.1.1). Catalysed by farnesyl diphosphate synthase: SBA_ch1_17380.
2) Geranyl diphosphate + Isopentenyl diphosphate => trans,trans-Farnesyl diphosphate. Geranyl diphosphate + Isopentenyl diphosphate <=> Diphosphate + trans,trans-Farnesyl diphosphate (R02003, EC 2.5.1.10). Catalysed by farnesyl diphosphate synthase: SBA_ch1_17380.
3) trans,trans-Farnesyl diphosphate + Isopentenyl diphosphate => Geranylgeranyl diphosphate. Reaction R02061. No gene is listed for this step.

[Further reactions]
- Acetyl-CoA <=> Acetoacetyl-CoA. 2 Acetyl-CoA <=> CoA + Acetoacetyl-CoA (R00238, EC 2.3.1.16, 2.3.1.9). Catalysed by acetyl-CoA C-acetyltransferase: SBA_ch1_19650, atoB (SBA_ch1_21530), SBA_ch1_24660, SBA_ch1_33140, SBA_ch2_0840, SBA_ch2_2550, SBA_ch2_3890, SBA_pBAR3_0100, SBA_ch1_21480, SBA_ch2_4490.
- 1-Hydroxy-2-methyl-2-butenyl 4-diphosphate => Dimethylallyl diphosphate. Dimethylallyl diphosphate + 2 Oxidized ferredoxin + H2O <=> 1-Hydroxy-2-methyl-2-butenyl 4-diphosphate + 2 Reduced ferredoxin + 2 H+ (R08210, EC 1.17.7.4). Catalysed by 4-hydroxy-3-methylbut-2-en-1-yl diphosphate reductase: ispH1.
- trans,trans-Farnesyl diphosphate => di-trans,poly-cis-Undecaprenyl diphosphate. trans,trans-Farnesyl diphosphate + 8 Isopentenyl diphosphate <=> di-trans,poly-cis-Undecaprenyl diphosphate + 8 Diphosphate (R06447, EC 2.5.1.31). Catalysed by undecaprenyl diphosphate synthase: SBA_ch1_17110.
- trans,trans-Farnesyl diphosphate => all-trans-Octaprenyl diphosphate. trans,trans-Farnesyl diphosphate + 5 Isopentenyl diphosphate <=> all-trans-Octaprenyl diphosphate + 5 Diphosphate (R09248, EC 2.5.1.90). Catalysed by octaprenyl-diphosphate synthase: SBA_ch1_34780.
